L-leucine biosynthesis in Flagellimonas hymeniacidonis

Class: Amino-acid biosynthesis. Proteins placed by automatic annotation (unreviewed entries).

Sub-pathway: L-leucine from 3-methyl-2-oxobutanoate
Step 2 of 4: 3-isopropylmalate dehydratase (EC 4.2.1.33). Genes: leuC (FVB32_13445, A0A5C8V359), leuD (FVB32_13440, A0A5C8V476)
  (2R,3S)-3-isopropylmalate = (2S)-2-isopropylmalate [RHEA:32287]
Step 3 of 4: 3-isopropylmalate dehydrogenase (EC 1.1.1.85). Genes: leuB (FVB32_12995, A0A5C8V2C5), leuB (FVB32_13430, A0A5C8V2H5)
  (2R,3S)-3-isopropylmalate + NAD(+) = 4-methyl-2-oxopentanoate + CO2 + NADH [RHEA:32271]
Step 4 of 4: branched-chain-amino-acid transaminase (EC 2.6.1.42). Genes: FVB32_10595 (A0A5C8V3D3)
  L-leucine + 2-oxoglutarate = 4-methyl-2-oxopentanoate + L-glutamate [RHEA:18321]
  L-isoleucine + 2-oxoglutarate = (S)-3-methyl-2-oxopentanoate + L-glutamate [RHEA:24801]
  L-valine + 2-oxoglutarate = 3-methyl-2-oxobutanoate + L-glutamate [RHEA:24813]
